AGORA2 Bacillus licheniformis ERR2221106: Vitamin B12 metabolism
Organism: Bacillus licheniformis ERR2221106
11 reactions and 4 genes.

- adenosyl-cobyric acid + 1-Aminopropan-2-ol <-> Adenosyl cobinamide + H2O in the cytosol. adenosylcobinamide amidohydrolase (EC 3.5.1.90), encoded by ERR2221106.contigs.RAST.CDS.1984.
- Adenosyl cobinamide + ATP -> Adenosyl cobinamide phosphate + ADP + H+ in the cytosol. Adenosyl cobinamide kinase (EC 2.7.1.156), no gene assigned.
- Adenosyl cobinamide phosphate + GTP + H+ -> Adenosine-GDP-cobinamide + Diphosphate in the cytosol. Adenosyl cobinamide phosphate guanyltransferase (EC 2.7.1.156), no gene assigned.
- Adenosine-GDP-cobinamide + N1-(alpha-D-ribosyl)-5,6-dimethylbenzimidazole -> Adenosylcobalamin + GMP + H+ in the cytosol. Adenosylcobalamin 5-phosphate synthase (EC 3.1.3.73), no gene assigned.
- ATP + Cobinamide + H+ <-> Adenosyl cobinamide + triphosphate(5-) in the cytosol. Cobinamide adenyltransferase (EC 2.5.1.17), no gene assigned.
- 2 S-Adenosyl-L-methionine + Coproporphyrinogen III -> 2 CO2 + 2 5-Deoxyadenosine + 2 L-methionine + Protoporphyrinogen IX in the cytosol. Oxygen Independent coproporphyrinogen-III oxidase (EC 1.3.99.22), encoded by ERR2221106.contigs.RAST.CDS.1056.
- N1-(5-Phospho-alpha-D-ribosyl)-5,6-dimethylbenzimidazole + H2O -> phosphate + N1-(alpha-D-ribosyl)-5,6-dimethylbenzimidazole in the cytosol. alpha-ribazole 5-phosphate phosphatase (EC 3.1.3.-), no gene assigned.
- S-Adenosyl-L-methionine + Uroporphyrinogen III <-> S-Adenosyl-L-homocysteine + H+ + Precorrin 1 in the cytosol. S adenosyl L methionine uroporphyrinogen III C methyltransferase, encoded by ERR2221106.contigs.RAST.CDS.764 or ERR2221106.contigs.RAST.CDS.3412.
- S-Adenosyl-L-methionine + Precorrin 1 <-> S-Adenosyl-L-homocysteine + dihydrosirohydrochlorin in the cytosol. S adenosyl L methionine precorrin 1 C methyltransferase, encoded by ERR2221106.contigs.RAST.CDS.764 or ERR2221106.contigs.RAST.CDS.3412.
- dihydrosirohydrochlorin + NAD+ -> H+ + NADH + sirohydrochlorin in the cytosol. sirohydrochlorin dehydrogenase (NAD) (EC 1.3.1.76, 2.1.1.107), no gene assigned.
- Fe2+ + sirohydrochlorin -> 3 H+ + Siroheme in the cytosol. sirohydrochlorin ferrochelatase (EC 2.1.1.107, 1.3.1.76, 4.99.1.4), no gene assigned.